# GlycosylTransferase family GT15

CAZy family.
Activities in Family: GDP-Man: α-1,2-mannosyltransferase (EC 2.4.1.-); GDP-Man: Man3GlcNAc2-PP-dolichol/Man4GlcNAc2-PP-dolichol α-1,2-mannosyltransferase (EC 2.4.1.131);
Mechanism: Retaining
3D Structure Status: GT-A

Characterized enzymes:
GDP-Man: α-1,2-mannosyltransferase / core-mannan synthase A (CmsA; KTR4; AFUB_051270), EC 2.4.1.- - Aspergillus fumigatus A1163; GenBank EDP51125.1; UniProt B0Y2F5; PDB 7BOO, 7BOP
α-1,2-mannosyltransferase (AfMnt1;Kre2;Afu5g10760;AFUA_5G10760), EC 2.4.1.- - Aspergillus fumigatus Af293; GenBank EAL91532.1; UniProt Q4WV44
α-1,2-mannosyltransferase (Mnt2), EC 2.4.1.131 - Candida albicans; GenBank CAA61538.1; UniProt P46592
α-1,2-mannosyltransferase (Mnt1;Kre2), EC 2.4.1.131 - Candida albicans SC5314; GenBank CAA67930.1; UniProt C4YPV8, Q00310
GDP-Man: α-1,2-mannosyltransferase (Kre2;Mnt1;YDR483w;D8035.26), EC 2.4.1.131 - Saccharomyces cerevisiae S288c; GenBank AAA34784.1; UniProt P27809; PDB 1S4N, 1S4O, 1S4P
α-1,2-mannosyltransferase (Ktr1;YOR099w;YOR3189w), EC 2.4.1.131 - Saccharomyces cerevisiae S288c; GenBank CAA44713.1; UniProt P27810
mannosyltransferase (Ktr2;YKR061w), EC 2.4.1.131 - Saccharomyces cerevisiae S288c; GenBank AAA16119.1; UniProt P33550
mannosyltransferase (Yur1;YJL139c;J0657), EC 2.4.1.131 - Saccharomyces cerevisiae S288c; GenBank CAA41111.1; UniProt P26725